Organism: Buttiauxella agrestis ATCC 33320. Proteins placed by automatic annotation (unreviewed entries).

Member: L-rhamnose mutarotase (EC 5.1.3.32). Genes: rhaU (GBAG_3906, A0A085G0C8)
  alpha-L-rhamnose = beta-L-rhamnose [RHEA:25584]

Pathway: L-rhamnose metabolism (carbohydrate metabolism) in Buttiauxella agrestis ATCC 33320.
